L-valine degradation I

Organism: Oryza punctata
Source: OpunctataCyc enzyme list, placed on PMN pathways by enzyme name (computationally predicted pathway/genome database)

Reactions in order:
1. L-valine + 2-oxoglutarate <=> L-glutamate + 3-methyl-2-oxobutanoate (EC 2.6.1.42; BRANCHED-CHAINAMINOTRANSFERVAL-RXN)
   no enzyme is linked to this step in the database
2. 3-methyl-2-oxobutanoate + coenzyme A + NAD+ => isobutanoyl-CoA + CO2 + NADH (EC 1.2.1.25; 1.2.1.25-RXN)
   no enzyme is linked to this step in the database
3. isobutanoyl-CoA + an oxidized electron-transfer flavoprotein + H+ => methylacrylyl-CoA + a reduced electron-transfer flavoprotein (EC 1.3.8.5; MEPROPCOA-FAD-RXN)
   no enzyme is linked to this step in the database
4. methylacrylyl-CoA + H2O => (S)-3-hydroxy-isobutanoyl-CoA (EC 4.2.1.17; METHYLACYLYLCOA-HYDROXY-RXN)
   no enzyme is linked to this step in the database
5. (S)-3-hydroxy-isobutanoyl-CoA + H2O => (S)-3-hydroxy-isobutanoate + H+ + coenzyme A (EC 3.1.2.4; 3-HYDROXYISOBUTYRYL-COA-HYDROLASE-RXN)
   enzyme: 3-hydroxyisobutyryl-CoA hydrolase, encoded by OPUNC01G30130, OPUNC10G16370, OPUNC10G17680, OPUNC06G18130
6. (S)-3-hydroxy-isobutanoate + NAD+ => H+ + NADH + (S)-methylmalonate-semialdehyde (EC 1.1.1.31; 3-HYDROXYISOBUTYRATE-DEHYDROGENASE-RXN)
   enzyme: 3-hydroxyisobutyrate dehydrogenase, encoded by OPUNC06G22390
7. (S)-methylmalonate-semialdehyde + coenzyme A + NAD+ + H2O => propanoyl-CoA + hydrogen carbonate + NADH + H+ (EC 1.2.1.27; RXN-11213)
   enzyme: methylmalonate-semialdehyde dehydrogenase, encoded by OPUNC07G05560
8. L-glutamate + (S)-methylmalonate-semialdehyde <=> 2-oxoglutarate + (S)-3-amino-2-methylpropanoate (EC 2.6.1.22; 2.6.1.22-RXN)
   no enzyme is linked to this step in the database
   follows step 6

Genes (6): OPUNC01G30130, OPUNC10G16370, OPUNC10G17680, OPUNC06G18130, OPUNC06G22390, OPUNC07G05560

Identifier: VALDEG-PWY
Pathway class: L-valine Degradation
Linked pathways: 3-methyl-2-oxobutanoate -> phosphopantothenate biosynthesis I
Evidence in the reference record: computational

Summary (from the reference record of this pathway):
In plants the branched-chain amino acids, leucine, isoleucine and valine, can be broken down. The end products of the catabolic pathways, acetyl-CoA, propionyl-CoA and acetoacetate, enter the TCA cycle to generate energy. The branched-chain amino acids promote their own degradations, but only during seed germination, senescence, or under sugar starvation. It suggests the degradation pathways provide alternative carbon sources for the plant during severe conditions. In addition, the branched-chain amino acids and their derived alpha-keto acids are cytotoxic. Thus the degradation pathways may be an important detoxification mechanism to prevent their build-up. Degradation of the three branched-chain amino acids shares the same enzymes for the initial steps. All the Arabidopsis enzymes for leucine degradation have been detected in mitochondria[PMID 14764908], suggesting a mitochondrial location of the pathway. A few later step enzymes for isoleucine and valine degradation were not detected in this organelle. Rather, they were found in peroxisomes. It is possible that the degradation of isoleucine and valine spans mitochondria and peroxisomes in Arabidopsis[PMID 14764908]. In some other plants including mung bean and sunflower, isolated peroxisomes can convert labeled branched-chain amino acids to propionyl- and acetyl-CoAs. It indicates peroxisomes could be the sole location of branched-chain amino acid degradation pathways in certain species[PMID 16666252, 16667190].
